Glyoxylate cycle in Methylobacterium phyllostachyos

Class: Carbohydrate metabolism. Proteins placed by automatic annotation (unreviewed entries).

Sub-pathway: (S)-malate from isocitrate
Step 2 of 2: malate synthase (EC 2.3.3.9). Genes: glcB (SAMN05216360_108105, A0A1H0BAP9)
  glyoxylate + acetyl-CoA + H2O = (S)-malate + CoA + H(+) [RHEA:18181]
